# Photosynthesis > photorespiration > glycerate:glycolate transporter

Organism: Sequoiadendron giganteum
Source: MapMan bin assignment (PLAZA 5.0)

Genes assigned to this bin (2):
- SEGI_09610
- SEGI_28661

Identifier: 1.3.8
Parent bin: Photosynthesis > photorespiration
